Citrate cycle (TCA cycle) - Streptococcus dentalis
KEGG pathway sden00020
Organism: Streptococcus dentalis (Prokaryotes > Bacteria > Bacilli > Streptococcus)
Genes are placed on KEGG's reference pathway by orthology. The organism may not use every step.
Class: Metabolism > Carbohydrate metabolism

Pyruvate oxidation, pyruvate => acetyl-CoA (module M00307, complete in this genome):
(1) Pyruvate + Thiamin diphosphate => 2-(alpha-Hydroxyethyl)thiamine diphosphate. Pyruvate + Thiamin diphosphate <=> 2-(alpha-Hydroxyethyl)thiamine diphosphate + CO2 (R00014, EC 1.2.4.1). Catalysed by pyruvate dehydrogenase E1 component subunit alpha: SM121_06765; pyruvate dehydrogenase E1 component subunit beta: SM121_06770.
(2) 2-(alpha-Hydroxyethyl)thiamine diphosphate + Enzyme N6-(lipoyl)lysine <=> [Dihydrolipoyllysine-residue acetyltransferase] S-acetyldihydrolipoyllysine + Thiamin diphosphate (R03270, EC 1.2.4.1). Catalysed by pyruvate dehydrogenase E1 component subunit alpha: SM121_06765; pyruvate dehydrogenase E1 component subunit beta: SM121_06770.
(3) [Dihydrolipoyllysine-residue acetyltransferase] S-acetyldihydrolipoyllysine <=> Acetyl-CoA + Enzyme N6-(dihydrolipoyl)lysine. Acetyl-CoA + Enzyme N6-(dihydrolipoyl)lysine <=> CoA + [Dihydrolipoyllysine-residue acetyltransferase] S-acetyldihydrolipoyllysine (R02569, EC 2.3.1.12). Catalysed by pyruvate dehydrogenase E2 component (dihydrolipoyllysine-residue acetyltransferase): SM121_06775.
- Alternative to steps 1-3: Pyruvate => Acetyl-CoA. Pyruvate + CoA + NAD+ <=> Acetyl-CoA + CO2 + NADH + H+ (R00209, EC 1.2.1.104). Catalysed by pyruvate dehydrogenase E1 component subunit alpha: SM121_06765; pyruvate dehydrogenase E1 component subunit beta: SM121_06770; dihydrolipoyl dehydrogenase: lpdA (SM121_06780); pyruvate dehydrogenase E2 component (dihydrolipoyllysine-residue acetyltransferase): SM121_06775.
(4) Enzyme N6-(dihydrolipoyl)lysine <=> Enzyme N6-(lipoyl)lysine. Enzyme N6-(dihydrolipoyl)lysine + NAD+ <=> Enzyme N6-(lipoyl)lysine + NADH + H+ (R07618, EC 1.8.1.4). Catalysed by dihydrolipoyl dehydrogenase: lpdA.

Modules complete in this genome:
- Pyruvate oxidation, pyruvate => acetyl-CoA (M00307)
